PTK6 Regulates Cell Cycle

Organism: Rattus norvegicus
Source: Reactome R-RNO-8849470; GO: positive regulation of cell cycle (GO:0045787)

Inferred computationally, by protein orthology, from the curated human pathway; names of forms and residue numbers follow that pathway's proteins.

Part of: Signaling by PTK6

PMID: 20162673, 25733683

Steps in order:

Step 1. Activated PTK6 binds CDKN1B
Inputs: CDKN1B:(CDK4:CCND1,(CDK2:CCNE1)) + phospho-Ptk6 {O4'-phospho-L-tyrosine at 342}
Outputs: p-Y342-PTK6:CDKN1B:(CDK4:CCND1,(CDK2:CCNE1))
Takes place in: cytosol
Where:
  CDKN1B:(CDK4:CCND1,(CDK2:CCNE1)) = complex of CCND1:CDK4,(CCNE1:CDK2), CDKN1B
  CCND1:CDK4,(CCNE1:CDK2) = any of CDK4:CCND1, Cyclin E1:CDK2
  CDK4:CCND1 = complex of CDK4, CCND1
  Cyclin E1:CDK2 = complex of CCNE1, CDK2
  p-Y342-PTK6:CDKN1B:(CDK4:CCND1,(CDK2:CCNE1)) = complex of CDKN1B:(CDK4:CCND1,(CDK2:CCNE1)), phospho-Ptk6 {O4'-phospho-L-tyrosine at 342}
PMID: 18719096, 25733683
Follows, from another pathway: ERBB2 promotes PTK6 autophosphorylation (in ERBB2 Activates PTK6 Signaling)
Leads to: step 2

Step 2. PTK6 phosphorylates CDKN1B
Inputs: p-Y342-PTK6:CDKN1B:(CDK4:CCND1,(CDK2:CCNE1)) + ATP
Outputs: p-Y88-CDKN1B:(CDK4:CCND1,(CDK2:CCNE1)) + phospho-Ptk6 {O4'-phospho-L-tyrosine at 342} + ADP
Takes place in: cytosol
Catalysed by: p-Y342-PTK6:CDKN1B:(CDK4:CCND1,(CDK2:CCNE1)), protein tyrosine kinase activity (active unit: phospho-Ptk6 {O4'-phospho-L-tyrosine at 342}) (EC 2.7.10.2)
Where:
  p-Y88-CDKN1B:(CDK4:CCND1,(CDK2:CCNE1)) = complex of phospho-Cdkn1b {O4'-phospho-L-tyrosine at 88}, CCND1:CDK4,(CCNE1:CDK2)
PMID: 18719096, 25733683, 17254966
Leads on, in another pathway, to: Translocation of CDK4/6:CCND complexes from the cytoplasm to the nucleus (in Cyclin D associated events in G1)

Members (6): Ccnd1, Ccne1, Cdk2, Cdk4, Cdkn1b, Ptk6